Organism: Ricinus communis
Source: PlantRegMap
Method: promoter motif matches that lie in conserved elements or pass the FunTFBS conservation filter

Targets with a functional binding site (FunTFBS) (212):
29986.t000084, 29739.t000217, 29586.t000033, 28226.t000028, 27916.t000002, 28842.t000009, 30170.t000025, 29983.t000187, 30190.t000329, 29747.t000034, 29862.t000004, 29844.t000134, 29955.t000006, 30138.t000129, 28684.t000002, 28872.t000004, 29838.t000029, 29722.t000001, 30131.t000038, 30147.t000731, 29792.t000027, 27985.t000039, 30008.t000015, 29956.t000005, 30111.t000035,
29968.t000030, 30169.t000260, 30174.t000097, 29949.t000006, 29628.t000038, 30206.t000008, 29794.t000103, 29279.t000005, 29806.t000037, 29739.t000185, 28152.t000039, 30073.t000038, 30147.t000721, 30054.t000009, 29827.t000063, 30147.t000701, 29801.t000130, 29830.t000013, 29780.t000041, 29889.t000158, 29830.t000049, 29929.t000161, 29844.t000030, 30131.t000402, 30147.t000613,
27383.t000006, 27887.t000002, 28301.t000001, 30128.t000297, 30170.t000277, 29983.t000090, 30169.t000335, 30026.t000051, 29908.t000182, 29629.t000024, 29646.t000043, 30142.t000025, 29814.t000007, 30146.t000132, 30075.t000053, 30190.t000289, 29838.t000041, 29841.t000146, 27446.t000025, 29677.t000006, 30116.t000016, 27887.t000003, 29732.t000006, 28455.t000001, 30131.t000198,
30190.t000476, 30068.t000123, 29651.t000016, 29785.t000038, 27956.t000002, 30174.t000220, 30170.t000384, 30190.t000555, 29634.t000069, 28752.t000013, 28166.t000051, 30226.t000059, 30190.t000515, 29767.t000001, 30174.t000069, 29968.t000022, 30190.t000251, 29613.t000007, 29908.t000091, 28603.t000010, 29990.t000024, 29841.t000148, 29814.t000026, 29682.t000007, 30174.t000321,
29660.t000001, 30138.t000087, 29842.t000010, 30147.t000703, 28470.t000013, 29666.t000001, 30190.t000193, 30205.t000020, 29333.t000067, 28256.t000009, 29851.t000007, 30138.t000079, 29900.t000061, 29598.t000024, 30204.t000020, 29728.t000041, 29929.t000285, 30190.t000275, 28655.t000001, 30190.t000297, 30073.t000086, 28162.t000002, 30148.t000002, 29693.t000040, 29827.t000110,
29933.t000001, 29970.t000004, 30005.t000027, 30148.t000012, 29589.t000055, 30108.t000007, 30073.t000091, 29656.t000026, 28629.t000028, 29657.t000010, 30148.t000004, 28345.t000004, 29842.t000011, 29957.t000008, 28196.t000004, 30174.t000558, 29226.t000003, 30190.t000194, 29736.t000072, 30131.t000154, 30068.t000119, 30076.t000230, 30156.t000038, 29938.t000027, 30147.t000051,
28603.t000004, 29794.t000067, 29638.t000029, 29912.t000123, 28872.t000005, 30190.t000511, 29726.t000110, 28752.t000008, 30120.t000015, 29908.t000114, 30146.t000001, 30190.t000250, 29844.t000046, 29627.t000003, 29757.t000030, 29496.t000002, 30076.t000033, 30174.t000021, 29970.t000035, 29904.t000030, 30006.t000008, 30128.t000184, 30174.t000295, 29866.t000016, 30131.t000261,
29904.t000027, 29908.t000127, 29832.t000004, 30190.t000158, 29830.t000024, 28507.t000009, 29912.t000161, 29764.t000023, 28470.t000014, 29701.t000011, 29751.t000047, 29908.t000300, 30170.t000629, 29729.t000036, 29912.t000121, 29709.t000057, 27553.t000007, 29703.t000051, 30131.t000204, 30073.t000014, 29863.t000012, 28514.t000001, 29804.t000064, 29784.t000010, 28455.t000016,
29842.t000196, 29838.t000045, 29830.t000056, 29681.t000020, 30169.t000131, 28535.t000005, 30066.t000018, 30170.t000325, 30131.t000233, 29682.t000024, 30205.t000011, 28327.t000009

Targets with a motif in a conserved element (477):
27394.t000007, 27461.t000004, 27496.t000002, 27496.t000003, 27504.t000037, 27524.t000008, 27538.t000011, 27553.t000011, 27574.t000008, 27733.t000002, 27758.t000003, 27798.t000010, 27798.t000033, 27856.t000001, 27866.t000007, 27894.t000027, 27894.t000028, 27953.t000003, 28035.t000002, 28035.t000003, 28060.t000001, 28152.t000009, 28152.t000011, 28152.t000018, 28161.t000012,
28176.t000011, 28179.t000015, 28193.t000006, 28200.t000003, 28200.t000006, 28202.t000006, 28206.t000003, 28226.t000008, 28226.t000031, 28256.t000008, 28320.t000069, 28324.t000003, 28324.t000004, 28331.t000004, 28333.t000014, 28350.t000004, 28350.t000007, 28452.t000004, 28507.t000011, 28516.t000001, 28563.t000005, 28565.t000011, 28567.t000002, 28597.t000006, 28603.t000006,
28610.t000006, 28613.t000005, 28623.t000001, 28644.t000003, 28644.t000050, 28657.t000017, 28694.t000008, 28725.t000006, 28830.t000005, 28833.t000003, 28833.t000008, 28838.t000006, 28872.t000008, 28962.t000004, 28962.t000024, 29005.t000015, 29044.t000001, 29090.t000004, 29092.t000005, 29154.t000008, 29171.t000006, 29222.t000002, 29279.t000001, 29333.t000015, 29333.t000028,
29333.t000072, 29439.t000008, 29439.t000009, 29451.t000003, 29453.t000001, 29584.t000002, 29586.t000016, 29589.t000050, 29589.t000074, 29592.t000007, 29598.t000031, 29600.t000021, 29600.t000022, 29603.t000002, 29607.t000003, 29611.t000012, 29615.t000007, 29625.t000014, 29625.t000043, 29625.t000044, 29628.t000039, 29629.t000018, 29629.t000048, 29629.t000075, 29630.t000012,
29630.t000017, 29633.t000022, 29634.t000083, 29635.t000015, 29640.t000009, 29645.t000003, 29646.t000023, 29646.t000063, 29647.t000010, 29647.t000039, 29647.t000052, 29647.t000101, 29647.t000102, 29648.t000054, 29648.t000066, 29648.t000094, 29656.t000001, 29656.t000023, 29657.t000003, 29657.t000025, 29660.t000026, 29661.t000004, 29661.t000049, 29666.t000055, 29668.t000017,
29669.t000052, 29673.t000039, 29673.t000041, 29675.t000007, 29676.t000018, 29680.t000013, 29680.t000042, 29680.t000046, 29682.t000030, 29685.t000018, 29686.t000049, 29690.t000017, 29691.t000005, 29693.t000058, 29693.t000066, 29706.t000051, 29708.t000001, 29709.t000030, 29719.t000007, 29719.t000019, 29726.t000048, 29726.t000060, 29726.t000071, 29726.t000108, 29726.t000170,
29726.t000173, 29726.t000181, 29726.t000213, 29728.t000015, 29729.t000030, 29729.t000034, 29729.t000115, 29736.t000074, 29736.t000090, 29737.t000024, 29738.t000013, 29739.t000056, 29739.t000059, 29739.t000079, 29739.t000189, 29740.t000017, 29742.t000002, 29742.t000031, 29742.t000046, 29751.t000006, 29751.t000032, 29751.t000101, 29756.t000004, 29756.t000014, 29756.t000015,
29757.t000001, 29758.t000010, 29758.t000041, 29761.t000009, 29762.t000030, 29764.t000017, 29765.t000019, 29771.t000003, 29772.t000003, 29772.t000004, 29780.t000008, 29780.t000023, 29785.t000006, 29785.t000029, 29790.t000029, 29791.t000018, 29791.t000030, 29792.t000001, 29794.t000024, 29794.t000041, 29794.t000054, 29794.t000086, 29797.t000020, 29799.t000001, 29801.t000042,
29801.t000048, 29801.t000056, 29801.t000127, 29804.t000055, 29804.t000060, 29805.t000006, 29805.t000021, 29805.t000026, 29805.t000037, 29805.t000063, 29805.t000071, 29813.t000026, 29813.t000074, 29813.t000075, 29814.t000028, 29815.t000022, 29818.t000001, 29822.t000095, 29826.t000008, 29830.t000076, 29836.t000004, 29838.t000059, 29840.t000025, 29841.t000010, 29841.t000140,
29842.t000023, 29842.t000083, 29842.t000122, 29842.t000150, 29842.t000169, 29842.t000194, 29844.t000035, 29844.t000199, 29848.t000012, 29848.t000013, 29848.t000206, 29848.t000240, 29851.t000018, 29851.t000019, 29851.t000058, 29851.t000062, 29852.t000023, 29859.t000002, 29862.t000010, 29864.t000045, 29876.t000012, 29880.t000007, 29883.t000050, 29883.t000060, 29885.t000009,
29889.t000117, 29889.t000192, 29900.t000056, 29900.t000057, 29900.t000058, 29900.t000063, 29900.t000064, 29900.t000071, 29900.t000074, 29904.t000069, 29904.t000070, 29904.t000090, 29904.t000111, 29904.t000136, 29908.t000004, 29908.t000126, 29908.t000199, 29908.t000224, 29912.t000072, 29912.t000163, 29912.t000214, 29912.t000261, 29912.t000312, 29916.t000008, 29922.t000002,
29927.t000015, 29929.t000004, 29929.t000007, 29929.t000095, 29929.t000117, 29929.t000168, 29929.t000198, 29930.t000007, 29933.t000060, 29938.t000028, 29939.t000008, 29950.t000005, 29950.t000017, 29950.t000039, 29950.t000056, 29950.t000069, 29970.t000008, 29970.t000014, 29974.t000011, 29982.t000008, 29983.t000012, 29983.t000015, 29983.t000016, 29983.t000027, 29983.t000040,
29983.t000074, 29983.t000094, 29983.t000151, 29983.t000160, 29986.t000089, 29990.t000005, 29991.t000002, 30000.t000021, 30003.t000020, 30006.t000004, 30008.t000005, 30010.t000023, 30015.t000001, 30015.t000002, 30026.t000016, 30026.t000055, 30027.t000008, 30041.t000012, 30042.t000025, 30045.t000005, 30054.t000041, 30055.t000044, 30055.t000085, 30055.t000098, 30055.t000099,
30058.t000001, 30061.t000011, 30064.t000024, 30066.t000001, 30066.t000043, 30068.t000033, 30072.t000020, 30073.t000053, 30073.t000066, 30073.t000089, 30074.t000058, 30074.t000088, 30075.t000003, 30075.t000057, 30076.t000008, 30076.t000014, 30076.t000055, 30076.t000085, 30076.t000120, 30076.t000206, 30076.t000253, 30076.t000262, 30076.t000263, 30076.t000268, 30078.t000042,
30078.t000054, 30078.t000112, 30078.t000126, 30078.t000134, 30078.t000137, 30079.t000002, 30089.t000033, 30089.t000034, 30099.t000020, 30099.t000071, 30099.t000076, 30101.t000004, 30111.t000040, 30115.t000049, 30115.t000065, 30116.t000007, 30125.t000011, 30128.t000042, 30128.t000131, 30128.t000157, 30128.t000250, 30128.t000303, 30128.t000309, 30128.t000345, 30128.t000367,
30131.t000220, 30131.t000319, 30131.t000335, 30131.t000338, 30131.t000353, 30131.t000416, 30136.t000020, 30138.t000031, 30138.t000125, 30138.t000157, 30138.t000160, 30138.t000213, 30138.t000217, 30138.t000218, 30143.t000060, 30146.t000032, 30146.t000077, 30146.t000093, 30146.t000147, 30147.t000149, 30147.t000323, 30147.t000342, 30147.t000419, 30147.t000577, 30147.t000603,
30147.t000672, 30147.t000768, 30147.t000783, 30149.t000007, 30152.t000057, 30156.t000017, 30161.t000001, 30169.t000041, 30169.t000078, 30169.t000120, 30169.t000350, 30169.t000370, 30170.t000005, 30170.t000014, 30170.t000143, 30170.t000176, 30170.t000190, 30170.t000282, 30170.t000326, 30170.t000335, 30170.t000463, 30170.t000497, 30170.t000577, 30170.t000676, 30170.t000719,
30170.t000729, 30170.t000757, 30170.t000762, 30174.t000089, 30174.t000099, 30174.t000179, 30174.t000204, 30174.t000214, 30174.t000266, 30174.t000317, 30174.t000329, 30174.t000366, 30174.t000412, 30174.t000490, 30178.t000014, 30179.t000026, 30183.t000033, 30189.t000044, 30190.t000009, 30190.t000076, 30190.t000110, 30190.t000136, 30190.t000195, 30190.t000228, 30190.t000282,
30190.t000300, 30190.t000336, 30190.t000340, 30190.t000341, 30190.t000412, 30190.t000416, 30190.t000423, 30190.t000471, 30190.t000501, 30190.t000530, 30190.t000551, 30190.t000581, 30198.t000018, 30204.t000045, 30204.t000070, 30204.t000083, 30205.t000042, 30206.t000004, 30206.t000017, 30206.t000018, 30206.t000029, 30206.t000034, 30226.t000034, 30226.t000069, 42076.t000008,
44525.t000003, 44525.t000004

Regulon: 27810.t000010 targets
